(S)-allantoin degradation in Hoeflea marina

Class: Nitrogen metabolism. Proteins placed by automatic annotation (unreviewed entries).

Sub-pathway: (S)-ureidoglycolate from allantoate (aminidohydrolase route)
Step 1 of 1: allantoicase (EC 3.5.3.4). Genes: alc (DFR52_10267, A0A317PKU5)
  allantoate + H2O = (S)-ureidoglycolate + urea [RHEA:11016]

Not placed at a step:
Member: ureidoglycolate lyase (EC 4.3.2.3). Genes: allA (DFR52_102426, A0A317PLF3)
  (S)-ureidoglycolate = urea + glyoxylate [RHEA:11304]
